Glycolysis / Gluconeogenesis - Methylomicrobium lacus
KEGG pathway mlau00010
Organism: Methylomicrobium lacus (Prokaryotes > Bacteria > other Gammaproteobacteria > Methylomicrobium)
The steps and any description are KEGG's general ones. This genome's genes are matched to them by orthology.
Only part of this genome's gene assignments is listed here.
Class: Metabolism > Carbohydrate metabolism

Pyruvate oxidation, pyruvate => acetyl-CoA (module M00307, complete in this genome)
1. Pyruvate + Thiamin diphosphate => 2-(alpha-Hydroxyethyl)thiamine diphosphate. Pyruvate + Thiamin diphosphate <=> 2-(alpha-Hydroxyethyl)thiamine diphosphate + CO2 (R00014, EC 1.2.4.1). Catalysed by pyruvate dehydrogenase E1 component: aceE (ACEPPP_02785).
2. 2-(alpha-Hydroxyethyl)thiamine diphosphate + Enzyme N6-(lipoyl)lysine <=> [Dihydrolipoyllysine-residue acetyltransferase] S-acetyldihydrolipoyllysine + Thiamin diphosphate (R03270, EC 1.2.4.1). Catalysed by pyruvate dehydrogenase E1 component: aceE.
3. [Dihydrolipoyllysine-residue acetyltransferase] S-acetyldihydrolipoyllysine <=> Acetyl-CoA + Enzyme N6-(dihydrolipoyl)lysine. Acetyl-CoA + Enzyme N6-(dihydrolipoyl)lysine <=> CoA + [Dihydrolipoyllysine-residue acetyltransferase] S-acetyldihydrolipoyllysine (R02569, EC 2.3.1.12). Catalysed by pyruvate dehydrogenase E2 component (dihydrolipoyllysine-residue acetyltransferase): ACEPPP_02780.
Alternative to steps 1-3: Pyruvate => Acetyl-CoA. Pyruvate + CoA + NAD+ <=> Acetyl-CoA + CO2 + NADH + H+ (R00209, EC 1.2.1.104). Catalysed by pyruvate dehydrogenase E1 component: aceE; dihydrolipoyl dehydrogenase: lpdA (ACEPPP_01440), lpdA (ACEPPP_02775); pyruvate dehydrogenase E2 component (dihydrolipoyllysine-residue acetyltransferase): ACEPPP_02780. Alternatively: 2 Reduced ferredoxin + Acetyl-CoA + CO2 + 2 H+ <=> 2 Oxidized ferredoxin + Pyruvate + CoA (R01196, EC 1.2.7.1). Catalysed by pyruvate-ferredoxin/flavodoxin oxidoreductase: nifJ (ACEPPP_13335). Alternatively: Pyruvate + CoA + Oxidized flavodoxin <=> Acetyl-CoA + CO2 + Reduced flavodoxin (R10866, EC 1.2.8.1). Catalysed by pyruvate-ferredoxin/flavodoxin oxidoreductase: nifJ.
4. Enzyme N6-(dihydrolipoyl)lysine <=> Enzyme N6-(lipoyl)lysine. Enzyme N6-(dihydrolipoyl)lysine + NAD+ <=> Enzyme N6-(lipoyl)lysine + NADH + H+ (R07618, EC 1.8.1.4). Catalysed by dihydrolipoyl dehydrogenase: lpdA.

Glycolysis, core module involving three-carbon compounds (module M00002, complete in this genome)
1. Glycerone phosphate <=> D-Glyceraldehyde 3-phosphate. D-Glyceraldehyde 3-phosphate <=> Glycerone phosphate (R01015, EC 5.3.1.1). Catalysed by triosephosphate isomerase (TIM): tpiA (ACEPPP_01800).
2. D-Glyceraldehyde 3-phosphate <=> 3-Phospho-D-glyceroyl phosphate. D-Glyceraldehyde 3-phosphate + Orthophosphate + NAD+ <=> 3-Phospho-D-glyceroyl phosphate + NADH + H+ (R01061, EC 1.2.1.12). Catalysed by glyceraldehyde 3-phosphate dehydrogenase (phosphorylating): gap (ACEPPP_11150).
3. 3-Phospho-D-glyceroyl phosphate <=> 3-Phospho-D-glycerate. Reaction R01512.
4. 3-Phospho-D-glycerate <=> 2-Phospho-D-glycerate. 2-Phospho-D-glycerate <=> 3-Phospho-D-glycerate (R01518, EC 5.4.2.12). Catalysed by 2,3-bisphosphoglycerate-independent phosphoglycerate mutase: gpmI (ACEPPP_11895).
5. 2-Phospho-D-glycerate <=> Phosphoenolpyruvate. 2-Phospho-D-glycerate <=> Phosphoenolpyruvate + H2O (R00658, EC 4.2.1.11). Catalysed by enolase 1/2/3: eno (ACEPPP_17440).
6. Phosphoenolpyruvate => Pyruvate. Reaction R00200.

Glycolysis (Embden-Meyerhof pathway), glucose => pyruvate (module M00001, partly present)
1. alpha-D-Glucose => alpha-D-Glucose 6-phosphate. ATP + alpha-D-Glucose <=> ADP + alpha-D-Glucose 6-phosphate (R01786, EC 2.7.1.2). Catalysed by glucokinase: glk (ACEPPP_02815).
2. alpha-D-Glucose 6-phosphate <=> D-Fructose 6-phosphate (R13199, EC 5.3.1.9). Catalysed by glucose-6-phosphate isomerase: ACEPPP_19190.
3. D-Fructose 6-phosphate => D-Fructose 1,6-bisphosphate. Reaction R00756 or R05805.
4. D-Fructose 1,6-bisphosphate <=> Glycerone phosphate + D-Glyceraldehyde 3-phosphate (R01068, EC 4.1.2.13). Catalysed by fructose-bisphosphate aldolase, class II: fba (ACEPPP_05210), fbaA (ACEPPP_12610).
5. Glycerone phosphate <=> D-Glyceraldehyde 3-phosphate. Reaction R01015 (tpiA), as in step 1 of module M00002.
6. D-Glyceraldehyde 3-phosphate <=> 3-Phospho-D-glyceroyl phosphate. Reaction R01061 (gap), as in step 2 of module M00002.
7. 3-Phospho-D-glyceroyl phosphate <=> 3-Phospho-D-glycerate. Reaction R01512.
8. 3-Phospho-D-glycerate <=> 2-Phospho-D-glycerate. Reaction R01518 (gpmI), as in step 4 of module M00002.
9. 2-Phospho-D-glycerate <=> Phosphoenolpyruvate. Reaction R00658 (eno), as in step 5 of module M00002.
10. Phosphoenolpyruvate => Pyruvate. Reaction R00200.

Further reactions
D-Fructose 1,6-bisphosphate => D-Fructose 6-phosphate. D-Fructose 1,6-bisphosphate + H2O <=> D-Fructose 6-phosphate + Orthophosphate (R00762, EC 3.1.3.11). Catalysed by fructose-1,6-bisphosphatase I: ACEPPP_08275.
beta-D-Glucose => beta-D-Glucose 6-phosphate. ATP + beta-D-Glucose <=> ADP + beta-D-Glucose 6-phosphate (R01600, EC 2.7.1.2). Catalysed by glucokinase: glk.
alpha-D-Glucose 6-phosphate <=> beta-D-Glucose 6-phosphate (R02739, EC 5.3.1.9). Catalysed by glucose-6-phosphate isomerase: ACEPPP_19190.
alpha-D-Glucose 6-phosphate <=> beta-D-Fructose 6-phosphate (R02740, EC 5.3.1.9). Catalysed by glucose-6-phosphate isomerase: ACEPPP_19190.
Pyruvate <=> Phosphoenolpyruvate. ATP + Pyruvate + Orthophosphate <=> AMP + Phosphoenolpyruvate + Diphosphate (R00206, EC 2.7.9.1). Catalysed by pyruvate, orthophosphate dikinase: ppdK (ACEPPP_15435).
Acetate => Acetyl-CoA. ATP + Acetate + CoA <=> AMP + Diphosphate + Acetyl-CoA (R00235, EC 6.2.1.1). Catalysed by acetyl-CoA synthetase: acs (ACEPPP_12755).

Modules complete in this genome
Glycolysis, core module involving three-carbon compounds (M00002)
Pyruvate oxidation, pyruvate => acetyl-CoA (M00307)
